# Cationic antimicrobial peptide (CAMP) resistance - Qipengyuania gelatinilytica
KEGG pathway qge01503
Organism: Qipengyuania gelatinilytica (Prokaryotes > Bacteria > Alphaproteobacteria > Qipengyuania)
Derived from the reference map by orthology, which does not show that the pathway is active here.
Class: Human Diseases > Drug resistance: antimicrobial

[Interactions and regulation (reference wiring, genes placed by orthology)]
K3136_05705 [prtC]/K3136_05715 [prtC]/K3136_10360 [prtC] inhibits LL-37.

[Genes]
K3136_05705: M10 family metallopeptidase C-terminal domain-containing protein [K01406; EC 3.4.24.40]
K3136_05715: M10 family metallopeptidase C-terminal domain-containing protein [K01406; EC 3.4.24.40]
K3136_10360: M10 family metallopeptidase C-terminal domain-containing protein [K01406; EC 3.4.24.40]
K3136_00970: N-acetylmuramoyl-L-alanine amidase [K01448; EC 3.5.1.28]
K3136_06335: Do family serine endopeptidase [K04771; EC 3.4.21.107]
K3136_00690: peptidylprolyl isomerase [K03767; EC 5.2.1.8]
K3136_08505: TolC family outer membrane protein [K12340]
